Organism: Raphidocelis subcapitata. Proteins placed by automatic annotation (unreviewed entries).

Member: ribulose-phosphate 3-epimerase (EC 5.1.3.1). Genes: Rsub_05118 (A0A2V0NZK0)
  D-ribulose 5-phosphate = D-xylulose 5-phosphate [RHEA:13677]
Other members. Genes: Rsub_10406 (A0A2V0PHT2)

Pathway: glycerol degradation via glycerol kinase pathway (polyol metabolism) in Raphidocelis subcapitata.
